One subsystem of AGORA2 Clostridium amazonitimonense MGYG HGUT 01477, a genome-scale metabolic model of Clostridium amazonitimonense MGYG HGUT 01477, version 2.01: 24 reactions and 13 genes.

reaction | equation | compartment | EC | gene rule | PMID
adenosylcobyric acid synthase (glutamine-hydrolysing) | Adenosyl cobyrinate diamide + 4 ATP + 4 L-glutamine + 4 H2O → adenosyl-cobyric acid + 4 ADP + 4 L-glutamate + 4 H+ + 4 phosphate | cytosol | 6.3.5.10 | TV46_RS06355 | -
adenosylcobinamide-phosphate synthase | adenosyl-cobyric acid + 1-Aminopropan-2-ol + ATP → Adenosyl cobinamide + ADP + H+ + phosphate | cytosol | 6.3.1.10 | TV46_RS06360 | -
Adenosyl cobinamide kinase | Adenosyl cobinamide + ATP → Adenosyl cobinamide phosphate + ADP + H+ | cytosol | 2.7.1.156 | TV46_RS06475 | -
Adenosyl cobinamide phosphate guanyltransferase | Adenosyl cobinamide phosphate + GTP + H+ → Adenosine-GDP-cobinamide + Diphosphate | cytosol | 2.7.1.156 | TV46_RS06475 | -
Adenosylcobalamin 5-phosphate synthase | Adenosine-GDP-cobinamide + N1-(alpha-D-ribosyl)-5,6-dimethylbenzimidazole → Adenosylcobalamin + GMP + H+ | cytosol | 3.1.3.73 | TV46_RS06480 | -
Adenosyl cobinamide kinase (GTP) | Adenosyl cobinamide + GTP → Adenosyl cobinamide phosphate + GDP + H+ | cytosol | 2.7.1.156 | TV46_RS06475 | -
Cobinamide adenyltransferase | ATP + Cobinamide + H+ ⇌ Adenosyl cobinamide + triphosphate(5-) | cytosol | 2.5.1.17 | - | -
adenosylcobinamide-phosphate synthase | adenosyl-cobyric acid + D-1-Aminopropan-2-ol O-phosphate + ATP → Adenosyl cobinamide phosphate + ADP + H+ + phosphate | cytosol | 6.3.1.10 | TV46_RS06360 | -
precorrin-8X methylmutase | cobalt-precorrin 8 ⇌ Cobyrinate | cytosol | 5.4.1.2 | TV46_RS06375 | -
Oxygen Independent coproporphyrinogen-III oxidase | 2 S-Adenosyl-L-methionine + Coproporphyrinogen III → 2 CO2 + 2 5-Deoxyadenosine + 2 L-methionine + Protoporphyrinogen IX | cytosol | 1.3.99.22 | - | -
precorrin-3B C17-methyltransferase | S-Adenosyl-L-methionine + Precorrin 3B → S-Adenosyl-L-homocysteine + 3 H+ + Precorrin 4 | cytosol | 2.1.1.131 | TV46_RS06420 | -
S adenosyl L methionine precorrin 1 C methyltransferase | S-Adenosyl-L-methionine + Precorrin 1 ⇌ S-Adenosyl-L-homocysteine + dihydrosirohydrochlorin | cytosol | - | TV46_RS03870 or TV46_RS06335 | -
S adenosyl L methionine uroporphyrinogen III C methyltransferase | S-Adenosyl-L-methionine + Uroporphyrinogen III ⇌ S-Adenosyl-L-homocysteine + H+ + Precorrin 1 | cytosol | - | TV46_RS03870 or TV46_RS06335 | -
precorrin-2 C20-methyltransferase | S-Adenosyl-L-methionine + dihydrosirohydrochlorin → S-Adenosyl-L-homocysteine + H+ + Precorrin 3 A | cytosol | 2.1.1.130 | TV46_RS06395 | -
sirohydrochlorin dehydrogenase (NAD) | dihydrosirohydrochlorin + NAD+ → H+ + NADH + sirohydrochlorin | cytosol | 1.3.1.76, 2.1.1.107 | - | -
sirohydrochlorin cobaltochelatase, irreversible | Co2+ + sirohydrochlorin → cobalt-precorrin 2 + H+ | cytosol | 4.99.1.3 | TV46_RS06350 | -
precorrin-2 C20-methyltransferase | S-Adenosyl-L-methionine + cobalt-precorrin 2 → S-Adenosyl-L-homocysteine + cobalt-precorrin 3 + H+ | cytosol | 2.1.1.130 | TV46_RS06395 | -
precorrin-3B C17-methyltransferase | S-Adenosyl-L-methionine + cobalt-precorrin 3 → S-Adenosyl-L-homocysteine + cobalt-precorrin 4 | cytosol | 2.1.1.131 | TV46_RS06420 | -
precorrin-4 C11-methyltransferase | S-Adenosyl-L-methionine + cobalt-precorrin 4 → S-Adenosyl-L-homocysteine + cobalt-precorrin 5 + H+ | cytosol | 2.1.1.133 | TV46_RS06400 | -
sirohydrochlorin ferrochelatase | Fe2+ + sirohydrochlorin → 3 H+ + Siroheme | cytosol | 2.1.1.107, 1.3.1.76, 4.99.1.4 | TV46_RS06325 or TV46_RS06350 | -
precorrin-4 C11-methyltransferase | S-Adenosyl-L-methionine + Precorrin 4 → S-Adenosyl-L-homocysteine + H+ + Precorrin 5 | cytosol | 2.1.1.133 | TV46_RS06400 | -
precorrin-8X methylmutase | H+ + Precorrin 8 → Hydrogenobyrinate | cytosol | 5.4.1.2 | TV46_RS06375 | -
alpha-ribazole 5-phosphate phosphatase | N1-(5-Phospho-alpha-D-ribosyl)-5,6-dimethylbenzimidazole + H2O → phosphate + N1-(alpha-D-ribosyl)-5,6-dimethylbenzimidazole | cytosol | 3.1.3.- | - | -
threonine-phosphate decarboxylase | H+ + L-Threonine O-3-phosphate → D-1-Aminopropan-2-ol O-phosphate + CO2 | cytosol | 4.1.1.81 | TV46_RS06365 | -

Subsystem: Vitamin B12 metabolism